Organism: Marchantia polymorpha
Source: MapMan bin assignment (PLAZA 5.0)

Genes assigned to this bin (2):
- Mapoly0001s0303
- Mapoly0019s0183

MapMan bin: Protein modification > phosphorylation > AGC protein kinase superfamily > protein kinase (AGC-VII/NDR)
Identifier: 18.4.6.4
Parent bin: Protein modification > phosphorylation > AGC protein kinase superfamily
